S-adenosyl-L-methionine biosynthesis in Jiangella asiatica

Class: Amino-acid biosynthesis. Proteins placed by automatic annotation (unreviewed entries).

Sub-pathway: S-adenosyl-L-methionine from L-methionine
Step 1 of 1: methionine adenosyltransferase (EC 2.5.1.6). Genes: metK (E1269_08355, A0A4R5DGE3), metK (E1269_04475, A0A4R5DPN7)
  L-methionine + ATP + H2O = S-adenosyl-L-methionine + phosphate + diphosphate [RHEA:21080]
